Organism: Triticum dicoccoides
Source: MapMan bin assignment (PLAZA 5.0)

Genes assigned to this bin (5):
TRIDC6AG001520, TRIDC7AG009970, LOC119283594, TRIDC4AG058820, TRIDC4BG015370

MapMan bin: Cell wall organisation > pectin > modification and degradation > polygalacturonase activities > non-catalytic polygalacturonase regulator
Identifier: 21.3.5.1.4
Parent bin: Cell wall organisation > pectin > modification and degradation > polygalacturonase activities
